A KEGG organism pathway
Organism: Burkholderia arboris (Prokaryotes > Bacteria > Betaproteobacteria > Burkholderia)
Genes are placed on KEGG's reference pathway by orthology. The organism may not use every step.

[Reaction sequence 1 (genes listed for only part of it)]
(1) Pyruvate => (R)-2-Methylmalate. Reaction R07399. No gene is listed for this step.
(2) (R)-2-Methylmalate <=> 2-Methylmaleate. (R)-2-Methylmalate <=> 2-Methylmaleate + H2O (R03896, EC 4.2.1.35). Catalysed by 3-isopropylmalate/(R)-2-methylmalate dehydratase large subunit: leuC (NLX30_33515); 3-isopropylmalate/(R)-2-methylmalate dehydratase small subunit: leuD (NLX30_33505).
(3) 2-Methylmaleate <=> D-erythro-3-Methylmalate. 2-Methylmaleate + H2O <=> D-erythro-3-Methylmalate (R03898, EC 4.2.1.35). Catalysed by 3-isopropylmalate/(R)-2-methylmalate dehydratase large subunit: leuC; 3-isopropylmalate/(R)-2-methylmalate dehydratase small subunit: leuD.
(4) D-erythro-3-Methylmalate <=> 2-Oxobutanoate. 2-Oxobutanoate + CO2 + NADH + H+ <=> D-erythro-3-Methylmalate + NAD+ (R00994, EC 1.1.1.85). Catalysed by 3-isopropylmalate dehydrogenase: leuB (NLX30_33500).

[Further reactions]
* Pyruvate => (S)-2-Acetolactate. (S)-2-Acetolactate + CO2 <=> 2 Pyruvate (R00226, EC 2.2.1.6). Catalysed by acetolactate synthase I/II/III large subunit: NLX30_00680, NLX30_13275, NLX30_18580, NLX30_28165, NLX30_34145; acetolactate synthase I/III small subunit: ilvN (NLX30_13270).
* Itaconate <=> Itaconyl-CoA. ATP + Itaconate + CoA <=> ADP + Orthophosphate + Itaconyl-CoA (R02404, EC 6.2.1.5). Catalysed by succinyl-CoA synthetase alpha subunit: sucD (NLX30_15405); succinyl-CoA synthetase beta subunit: sucC (NLX30_15410).
* Itaconyl-CoA <=> Itaconate. Succinyl-CoA + Itaconate <=> Succinate + Itaconyl-CoA (R02407, EC 2.8.3.-). Catalysed by itaconate CoA-transferase: NLX30_37335.
* (S)-2-Methylmalate <=> (3S)-Citramalyl-CoA. Succinyl-CoA + (S)-2-Methylmalate <=> Succinate + (3S)-Citramalyl-CoA (R03154, EC 2.8.3.22). Catalysed by itaconate CoA-transferase: NLX30_37335.

This pathway is C5-Branched dibasic acid metabolism - Burkholderia arboris.
KEGG pathway bari00660
Class: Metabolism > Carbohydrate metabolism
